# External stimuli response > toxic compounds > heavy metal

Organism: Populus trichocarpa
Source: MapMan bin assignment (PLAZA 5.0)

External stimuli response > toxic compounds > heavy metal > metallothionein (11):
LOC112325189, LOC112329017, LOC18094380, LOC7454924, LOC7462330, LOC7481687, LOC7485706, LOC7488119, Potri.004G206400, Potri.013G131200, Potri.019G100001

Identifier: 26.7.1
Parent bin: External stimuli response > toxic compounds
Child terms with annotated genes: External stimuli response > toxic compounds > heavy metal > metallothionein (11)
